# Cyanoamino acid metabolism - Brevibacillus sp. 7WMA2
KEGG pathway brw00460
Organism: Brevibacillus sp. 7WMA2 (Prokaryotes > Bacteria > Bacilli > Brevibacillus)
Genes are placed on KEGG's reference pathway by orthology. The organism may not use every step.
Class: Metabolism > Metabolism of other amino acids

Reactions:
- Hydrogen cyanide => Ammonia. Hydrogen cyanide + 2 H2O <=> Ammonia + Formate (R00152, EC 3.5.5.-). Catalysed by cyanide dihydratase: GOP56_07255.
- L-Asparagine => L-Aspartate. L-Asparagine + H2O <=> L-Aspartate + Ammonia (R00485, EC 3.5.1.1). Catalysed by L-asparaginase: GOP56_02215.
- Glycine <=> L-Serine. 5,10-Methylenetetrahydrofolate + Glycine + H2O <=> Tetrahydrofolate + L-Serine (R00945, EC 2.1.2.1). Catalysed by glycine hydroxymethyltransferase: GOP56_14795.

Compounds on the reference map, across all species:
Ammonia; Glycine; L-Aspartate; L-Serine; L-Phenylalanine; L-Tyrosine; L-Cysteine; L-Asparagine; L-Valine; Glutamate; L-Isoleucine; Formamide; Mandelonitrile; Prunasin; Hydrogen cyanide; Alanine; Linamarin; 3-Cyano-L-alanine; Acetone cyanohydrin; N-Hydroxy-L-tyrosine; (E)-2-Methylpropanal oxime; (S)-4-Hydroxymandelonitrile; (E)-4-Hydroxyphenylacetaldoxime; Dhurrin; 3-Aminopropiononitrile; gamma-Glutamyl-beta-cyanoalanine; alpha-Aminopropiononitrile; gamma-Amino-gamma-cyanobutanoate; gamma-Glutamyl-beta-aminopropiononitrile; Amygdalin; Lotaustralin; N,N-Dihydroxy-L-tyrosine; Phenylacetonitrile; (Z)-Phenylacetaldehyde oxime; (2R)-2-Hydroxy-2-methylbutanenitrile; (E)-2-Methylbutanal oxime; N-Hydroxy-L-phenylalanine; (E)-Phenylacetaldoxime; N,N-Dihydroxy-L-phenylalanine; N-Hydroxy-L-isoleucine; N,N-Dihydroxy-L-isoleucine; (Z)-2-Methylbutanal oxime; N-Hydroxy-L-valine; N,N-Dihydroxy-L-valine; (Z)-2-Methylpropanal oxime

Related pathways:
- Alanine, aspartate and glutamate metabolism; Glycine, serine and threonine metabolism; Cysteine and methionine metabolism; Valine, leucine and isoleucine biosynthesis; Tyrosine metabolism; Phenylalanine metabolism; beta-Alanine metabolism; Selenocompound metabolism; D-Amino acid metabolism; Glutathione metabolism; Nitrogen metabolism
